Organism: Pectobacterium parmentieri SCC3193, genome GCF_000260925.1 (Gammaproteobacteria); 11 of 12 orthologous groups of one pathway present.

- RlmE, 23S rRNA U2552 (ribose-2'-O)-methylase RlmE/FtsJ (COG0293; EC 2.1.1.166): W5S_RS03450 (WP_005971510.1, 209 aa)
- RlmF, 23S rRNA A1618 N6-methylase RlmF (COG3129; EC 2.1.1.181): W5S_RS03735 (WP_014698758.1, 311 aa)
- RlmH, 23S rRNA pseudoU1915 N3-methylase RlmH (COG1576; EC 2.1.1.177): W5S_RS15270 (WP_015730925.1, 156 aa)
- RlmJ, 23S rRNA A2030 N6-methylase RlmJ (COG2961; EC 2.1.1.266): W5S_RS22575 (WP_014702066.1, 280 aa)
- RlmK, 23S rRNA G2069 N7-methylase RlmK or C1962 C5-methylase RlmI (COG1092; EC 2.1.1.264): W5S_RS09785 (WP_014699717.1, 705 aa)
- RlmL, 23S rRNA G2445 N2-methylase RlmL (COG0116; EC 2.1.1.173): W5S_RS09785 (WP_014699717.1, 705 aa)
- RlmM, 23S rRNA C2498 (ribose-2'-O)-methylase RlmM (COG2933; EC 2.1.1.186): W5S_RS16380 (WP_014700925.1, 366 aa)
- RlmN, 23S rRNA A2503 and tRNA A37 adenine C2-methylase RlmN (COG0820; EC 2.1.1.192): W5S_RS05740 (WP_014698956.1, 400 aa)
- RlhA, 23S rRNA C2501 and tRNA U34 5'-hydroxylation protein RlhA/YrrN/YrrO (COG0826): W5S_RS03535 (WP_012822548.1, 292 aa), W5S_RS03540 (WP_005971548.1, 331 aa), W5S_RS05955 (WP_014699000.1, 453 aa)
- RluA, 23S rRNA- or tRNA-specific pseudouridine synthase RluA (COG0564; EC 5.4.99.28;EC 5.4.99.29): W5S_RS05070 (WP_012822839.1, 325 aa), W5S_RS13570 (WP_043898811.1, 318 aa), W5S_RS16340 (WP_014700916.1, 261 aa), W5S_RS19275 (WP_014701479.1, 217 aa)
- YhaM, 23S rRNA maturation 3'-5' exoribonuclease YhaM (COG3481): W5S_RS07265 (WP_014699232.1, 605 aa)
Not found in this genome: MrnC (COG1939)

Pathway or system: 23S rRNA modification.
